A KEGG organism pathway
Organism: Melittangium boletus (Prokaryotes > Bacteria > Myxococcota > Melittangium)
Projected from a reference pathway through KEGG orthologs, so not all of it need apply to this organism.
Only part of this genome's gene assignments is listed here.

[Genes]
- MEBOL_007186: ribonuclease III [K03685; EC 3.1.26.3]
- MEBOL_002662: hypothetical protein [K07178; EC 2.7.11.1]

Name of this pathway: Ribosome biogenesis in eukaryotes - Melittangium boletus
KEGG pathway mbd03008
Class: Genetic Information Processing > Translation
